Galactose metabolism in Coffea arabica

Class: Carbohydrate metabolism. Proteins placed by automatic annotation (unreviewed entries).

Member: UDP-glucose 4-epimerase (EC 5.1.3.2). Genes: LOC113703587 (A0A6P6TS43), LOC113704011 (A0A6P6TT85), LOC113706735 (A0A6P6U1X6), LOC113707003 (A0A6P6U2X1)
  UDP-alpha-D-glucose = UDP-alpha-D-galactose [RHEA:22168]
Other members. Genes: LOC113743776 (A0A6P6XJ42)
